Clusters of the STRING functional association network
Organism: Sphingomonas paucimobilis

Mixed, incl. Cellulase activity, and Gluconolactonase activity: BV96_00319, BV96_00330, BV96_00343, BV96_00617, BV96_03988
Mixed, incl. RTX calcium-binding nonapeptide repeat (4 copies), and Serine-type endopeptidase activity: BV96_02299, BV96_03986, BV96_03989, BV96_04414, BV96_04692
Galactose metabolism, and Pentose and glucuronate interconversions: BV96_00096, BV96_00097, BV96_00098, BV96_00099, BV96_00277, BV96_00363, BV96_03674, BV96_03675, BV96_03677, BV96_03678, BV96_03679, BV96_03680, BV96_03681, BV96_03682
Mixed, incl. Pentose catabolic process, and Lactone metabolic process: BV96_00096, BV96_00097, BV96_00098, BV96_00099, BV96_03680
Galactonate metabolic process, and Succinylglutamate-semialdehyde dehydrogenase activity: BV96_03674, BV96_03675, BV96_03677, BV96_03678, BV96_03679
Mixed, incl. Uridine nucleosidase activity, and 3-(3-hydroxy)phenylpropionate catabolic process: BV96_02832, rhaM_3, BV96_02834, BV96_02836, BV96_02837, BV96_02839, BV96_02840, BV96_02841, BV96_02842, BV96_02843
3-hydroxyacyl-CoA dehydrogenase, NAD binding domain, and beta-Alanine metabolism: BV96_00260, BV96_00262, BV96_00263, BV96_00264, BV96_00265
Mixed, incl. Uridine nucleosidase activity, and alpha-L-rhamnosidase: BV96_02832, rhaM_3, BV96_02834, BV96_02836, BV96_02837
Mixed, incl. 3-(3-hydroxy)phenylpropionate catabolic process, and Formamide metabolic process: BV96_02839, BV96_02840, BV96_02841, BV96_02842, BV96_02843
Mixed, incl. Amide transport, and Nucleoplasm: BV96_01860, BV96_01861, BV96_02275, BV96_02276, BV96_02277
Mixed, incl. Hydrocarbon catabolic process, and Prokaryotic cytochrome b561: BV96_00278, BV96_00279, BV96_00280, BV96_00281, BV96_00282, BV96_00283, BV96_00284, BV96_00285, BV96_00286, BV96_00287
Mixed, incl. Hydrocarbon catabolic process, and Identical protein binding: BV96_00280, BV96_00281, BV96_00282, BV96_00283, BV96_00284
Carboxymethylenebutenolidase activity, and Racemase and epimerase activity, acting on amino acids and derivatives: BV96_00932, BV96_02319, BV96_02498, BV96_04322, BV96_04526
Mixed, incl. Purine nucleobase metabolic process, and [2Fe-2S] binding domain: BV96_00824, tadA, BV96_00921, BV96_00952, BV96_02429, BV96_03016, BV96_03017, gatA_2, BV96_03019, BV96_03020, BV96_03021, BV96_03022, BV96_03023, BV96_03024, BV96_03025, BV96_03026, BV96_03027, BV96_03028, BV96_03029, BV96_03030, BV96_03032, BV96_03957, BV96_04086, BV96_04087, BV96_04088, BV96_04089, BV96_04090, BV96_04091, BV96_04092
Mixed, incl. Purine nucleobase metabolic process, and Olefin metabolic process: BV96_03016, BV96_03017, gatA_2, BV96_03019, BV96_03020, BV96_03021, BV96_03022, BV96_03023, BV96_03024, BV96_03025, BV96_03026, BV96_03027, BV96_03028, BV96_03029, BV96_03030, BV96_03032
Mixed, incl. Purine nucleobase metabolic process, and Auxin metabolic process: BV96_03016, BV96_03017, gatA_2, BV96_03019, BV96_03020, BV96_03021, BV96_03022, BV96_03023, BV96_03024, BV96_03025, BV96_03026
Microbody, and Peptidase family M20/M25/M40: BV96_03020, BV96_03022, BV96_03023, BV96_03024, BV96_03025
Olefin metabolic process, and Glyoxalase/Bleomycin resistance protein/Dioxygenase superfamily: BV96_03027, BV96_03028, BV96_03029, BV96_03030, BV96_03032
Mixed, incl. [2Fe-2S] binding domain, and Aldehyde oxidase and xanthine dehydrogenase, a/b hammerhead domain: BV96_00824, tadA, BV96_00921, BV96_00952, BV96_02429, BV96_03957, BV96_04086, BV96_04087, BV96_04088, BV96_04089, BV96_04090, BV96_04091, BV96_04092
Electron transfer flavoprotein domain, and Acyl-CoA dehydrogenase, N-terminal domain: BV96_00258, BV96_00259, BV96_00510, BV96_00648, BV96_01692, BV96_03747, BV96_03748
Mixed, incl. [2Fe-2S] binding domain, and Aldehyde oxidase and xanthine dehydrogenase, a/b hammerhead domain: BV96_00921, BV96_00952, BV96_02429, BV96_03957, BV96_04090, BV96_04091, BV96_04092
ABC transporters, and Response to arsenic-containing substance: modA, modB, BV96_00373, BV96_00457, BV96_00763, BV96_00764, BV96_00765, BV96_00809, BV96_00881, BV96_00934, BV96_01456, BV96_01457, pstB, BV96_01459, BV96_01460, BV96_01461, BV96_01462, BV96_01463, BV96_01464, BV96_01465, BV96_01466, BV96_01484, BV96_01485, BV96_01990, BV96_01991, BV96_01992, BV96_01993, BV96_02044, BV96_02162, BV96_02163, BV96_02164, BV96_02165, BV96_02553, BV96_02557, BV96_02558, BV96_02616, BV96_02643, BV96_02644, BV96_02767, lolD, BV96_03410, BV96_03449, BV96_03450, BV96_03451, BV96_03452, BV96_03453, BV96_03454, BV96_03455, BV96_03456, BV96_03457, BV96_03458, BV96_03459, BV96_03460, BV96_04077, BV96_04603
ABC transporters, and Phosphate ion transport: modA, modB, BV96_00373, BV96_00457, BV96_00763, BV96_00764, BV96_00765, BV96_00809, BV96_00881, BV96_00934, BV96_01456, BV96_01457, pstB, BV96_01459, BV96_01460, BV96_01461, BV96_01462, BV96_01463, BV96_01464, BV96_01465, BV96_01466, BV96_01484, BV96_01485, BV96_01990, BV96_01991, BV96_01992, BV96_01993, BV96_02044, BV96_02162, BV96_02163, BV96_02164, BV96_02165, BV96_02553, BV96_02557, BV96_02558, BV96_02616, BV96_02643, BV96_02644, BV96_02767, lolD, BV96_03410, BV96_04077, BV96_04603
ABC transporters: modA, modB, BV96_00373, BV96_00457, BV96_00763, BV96_00764, BV96_00765, BV96_00809, BV96_01484, BV96_01485, BV96_01990, BV96_01991, BV96_01992, BV96_01993, BV96_02044, BV96_02162, BV96_02163, BV96_02164, BV96_02165, BV96_02553, BV96_02557, BV96_02558, BV96_02616, BV96_02643, BV96_02644, BV96_02767, lolD, BV96_03410, BV96_04603
Mixed, incl. ATP-binding cassette (ABC) transporter complex, and Molybdate ion transport: modA, modB, BV96_00373, BV96_00457, BV96_00809, BV96_01484, BV96_01485, BV96_01990, BV96_01991, BV96_01992, BV96_01993, BV96_02044, BV96_02553, BV96_02557, BV96_02558, BV96_02616, BV96_02643, BV96_02644, BV96_02767, lolD, BV96_04603
Mixed, incl. ATP-binding cassette (ABC) transporter complex, and Molybdate ion transport: modA, modB, BV96_00373, BV96_00457, BV96_00809, BV96_01484, BV96_01485, BV96_02553, BV96_02557, BV96_02558, BV96_02616, BV96_02643, BV96_02644, BV96_04603
ATP-binding cassette (ABC) transporter complex, and ABC transporters: BV96_00809, BV96_02553, BV96_02557, BV96_02558, BV96_02616, BV96_04603
Molybdate ion transport, and ATP-binding cassette (ABC) transporter complex: modA, modB, BV96_00373, BV96_00457, BV96_01484, BV96_01485
Mixed, incl. ABC 3 transport family, and Periplasmic binding protein: BV96_00763, BV96_00764, BV96_00765, BV96_02162, BV96_02163, BV96_02164, BV96_02165, BV96_03410
Phosphate ion transport, and Uncharacterised nucleotidyltransferase: BV96_01456, BV96_01457, pstB, BV96_01459, BV96_01460, BV96_01461, BV96_01462, BV96_01463, BV96_01464, BV96_01465, BV96_01466
Phosphate ion transport: BV96_01457, pstB, BV96_01459, BV96_01460, BV96_01461
Mixed, incl. Response to arsenic-containing substance, and ATP-binding cassette (ABC) transporter complex: BV96_03449, BV96_03450, BV96_03451, BV96_03452, BV96_03453, BV96_03454, BV96_03455, BV96_03456, BV96_03457, BV96_03458, BV96_03459, BV96_03460
ATP-binding cassette (ABC) transporter complex, and Palmitate: BV96_03450, BV96_03451, BV96_03452, BV96_03453, BV96_03454
Response to arsenic-containing substance, and Protein homotetramerization: BV96_03456, BV96_03457, BV96_03458, BV96_03459, BV96_03460
Mixed, incl. Luciferase-like monooxygenase, and NMT1/THI5 like: BV96_00141, BV96_00242, BV96_00441, BV96_02142, BV96_02143, BV96_02144, BV96_02145, BV96_02146, BV96_02147, BV96_02148, BV96_02149, BV96_02150, BV96_02536, BV96_02782, BV96_02815, BV96_02816, BV96_02817, BV96_02818, BV96_02819, BV96_02820, BV96_02822, BV96_02823, BV96_02824, BV96_02825, BV96_02826, BV96_02827, BV96_02828, BV96_02829, BV96_04067, BV96_04313, BV96_04476
Mixed, incl. Luciferase-like monooxygenase, and NMT1/THI5 like: BV96_00141, BV96_00242, BV96_00441, BV96_02536, BV96_02782, BV96_02815, BV96_02816, BV96_02817, BV96_02818, BV96_02819, BV96_02820, BV96_02822, BV96_02823, BV96_02824, BV96_02825, BV96_02826, BV96_02827, BV96_02828, BV96_02829, BV96_04067, BV96_04313
Mixed, incl. NMT1/THI5 like, and Luciferase-like monooxygenase: BV96_02815, BV96_02816, BV96_02817, BV96_02818, BV96_02819, BV96_02820, BV96_02822, BV96_02823, BV96_02824, BV96_02825, BV96_02826, BV96_02827, BV96_02828, BV96_02829
Binding-protein-dependent transport system inner membrane component, and Alkanesulfonate transport: BV96_02823, BV96_02824, BV96_02825, BV96_02826, BV96_02829
NMT1/THI5 like, and Mtb iron assimilation by chelation: BV96_02815, BV96_02816, BV96_02817, BV96_02818, BV96_02819, BV96_02820
Phosphotransferase enzyme family, and Acyl-CoA dehydrogenase, middle domain: BV96_00270, BV96_00272, BV96_00273, BV96_02791, BV96_02792, BV96_02793
